EMBL GEMs Streptococcus plurextorum DSM 22810: Reactions with no subsystem
Organism: Streptococcus plurextorum DSM 22810
10 reactions and 7 genes.

reaction | equation | compartment | EC | gene rule | PMID
ALCD3: Alcohol dehydrogenase (propanol) | NAD+ + 1-Propanol <=> H+ + NADH + Propanal | cytosol | 1.1.1.202 | WP_027971286.1 | -
ALCD4y: Alcohol dehydrogenase (butanol) NADP depnedent | NADP+ + Butanol => Butanal + H+ + NADPH | cytosol | 1.1.1, 1.1.1.-, 1.1.1.1 | - | -
GTHPe_1: Glutathione peroxidase | Oxidized glutathione + 2 H2O <=> 2 Reduced glutathione + Hydrogen peroxide | extracellular space | - | WP_027972609.1 | -
HMGCOASi: Hydroxymethylglutaryl CoA synthase (ir) | Acetoacetyl-CoA + Acetyl-CoA + H2O => CoA + H+ + Hydroxymethylglutaryl CoA | cytosol | 2.3.3.10 | WP_027971446.1 | -
HMGCOARi: Hydroxymethylglutaryl CoA reductase (ir) | 2 H+ + 2 NADPH + Hydroxymethylglutaryl CoA => CoA + 2 NADP+ + R Mevalonate | cytosol | 1.1.1.34 | WP_027971445.1 | -
KARA1i: Acetohydroxy acid isomeroreductase | (S)-2-Acetolactate + H+ + NADPH => (R)-2,3-Dihydroxy-3-methylbutanoate + NADP+ | cytosol | 1.1.1.86 | WP_027972139.1 | -
NCTPPRT: Nicotinate phosphoribosyltransferase | Nicotinate D-ribonucleotide + Diphosphate <=> H+ + Nicotinate + 5-Phospho-alpha-D-ribose 1-diphosphate | cytosol | - | WP_027971653.1 | -
PGM_1: Phosphoglycerate mutase | 3-Phospho-D-glycerate <=> D-Glycerate 2-phosphate | cytosol | 5.4.2.12 | WP_027972397.1 | -
SCYSSL_1: SCYSSL | 2 Reduced glutathione + S-Sulfo-L-cysteine <=> L-Cysteine + Oxidized glutathione + H+ + Sulfite | cytosol | - | - | -
Growth: Biomass reaction | 0.000215957 10-Formyltetrahydrofolate + 0.497466 L-Alanine + 0.000215957 S-Adenosyl-L-methionine + 0.286451 L-Arginine + 0.233442 L-Asparagine + 0.233442 L-Aspartate + 52.4155 ATP + 0.00504062 Calcium + 0.00504062 Chloride + 0.000557809 CoA + 9.68419e-05 Co2+ + 0.129292 CTP + 0.000686609 Cu2+ + 0.0886878 L-Cysteine + 0.0253397 DATP + 0.0261638 DCTP + 0.0261638 DGTP + 0.0253397 DTTP + 0.000215957 FAD + 0.00650293 Fe2+ + 0.00756142 Fe3+ + 0.254849 L-Glutamine + 0.254849 L-Glutamate + 0.59329 Glycine + 0.208303 GTP + 47.0666 H2O + 0.0917461 L-Histidine + 0.281354 L-Isoleucine + 0.189029 Potassium + 0.436303 L-Leucine + 0.332324 L-Lysine + 0.148832 L-Methionine + 0.00840103 Magnesium + 0.000215957 5,10-Methylenetetrahydrofolate + 0.000669178 Mn2+ + 9.68419e-05 Menaquinol 8 + 0.00177318 NAD+ + 0.000432883 NADP+ + 0.179414 L-Phenylalanine + 0.214074 L-Proline + 0.000215957 Pyridoxal 5'-phosphate + 0.000215957 Riboflavin + 0.208977 L-Serine + 0.004201 Sulfate + 0.000215957 5,6,7,8-Tetrahydrofolate + 0.000215957 Thiamine diphosphate + 0.245675 L-Threonine + 0.0550478 L-Tryptophan + 0.133541 L-Tyrosine + 0.0968419 Undecaprenyl-diphospho-N-acetylmuramoyl-(N-acetylglucosamine)-L-ala-D-glu-meso-2,6-diaminopimeloyl-D-ala-D-ala + 0.139553 UTP + 0.409798 L-Valine + 0.000330231 Zinc => 52.2462 ADP + 52.2462 H+ + 52.242 Phosphate + 0.749462 Diphosphate | cytosol | - | - | -

Genes: WP_027971286.1, WP_027972609.1, WP_027971445.1, WP_027971446.1, WP_027972139.1, WP_027971653.1, WP_027972397.1